Selenocysteinyl-tRNA(Sec) biosynthesis in Ramlibacter rhizophilus

Class: Aminoacyl-tRNA biosynthesis. Proteins placed by automatic annotation (unreviewed entries).

Sub-pathway: L-seryl-tRNA(Sec) from L-serine and tRNA(Sec)
Step 1 of 1: serine--tRNA ligase (EC 6.1.1.11). Genes: serS (EZ242_11465, A0A4Z0BMW1)
  tRNA(Sec) + L-serine + ATP = L-seryl-tRNA(Sec) + AMP + diphosphate + H(+) [RHEA:42580]
  tRNA(Ser) + L-serine + ATP = L-seryl-tRNA(Ser) + AMP + diphosphate + H(+) [RHEA:12292]

Sub-pathway: selenocysteinyl-tRNA(Sec) from L-seryl-tRNA(Sec) (bacterial route)
Step 1 of 1: L-seryl-tRNA(Sec) selenium transferase (EC 2.9.1.1). Genes: selA (EZ242_13015, A0A4Z0BI57)
  L-seryl-tRNA(Sec) + selenophosphate + H(+) = L-selenocysteinyl-tRNA(Sec) + phosphate [RHEA:22728]
